# Protein export - Salinimonas sediminis
KEGG pathway salm03060
Organism: Salinimonas sediminis (Prokaryotes > Bacteria > other Gammaproteobacteria > Salinimonas)
Derived from the reference map by orthology, which does not show that the pathway is active here.
Class: Genetic Information Processing > Folding, sorting and degradation

The protein export is the active transport of proteins from the cytoplasm to the exterior of the cell, or to the periplasmic compartment in Gram-negative bacteria. The sec dependent pathway is the general protein export system that transports newly synthesized proteins into or across the cell membrane. The translocation channel is formed from a conserved trimeric membrane protein complex, called the Sec61/SecY complex. The twin-arginine translocation (Tat) pathway is another protein transport system that transports folded proteins in bacteria, archaea, and chloroplasts. Many Tat systems comprise three functionally different membrane proteins, TatA, TatB, and TatC, but TatA and TatE seem to have overlapping functions, with TatA having by far the more important role.

## Genes
- secY (D0Y50_16730): preprotein translocase subunit SecY [K03076]
- secE (D0Y50_17465): preprotein translocase subunit SecE [K03073]
- secG (D0Y50_08685): preprotein translocase subunit SecG [K03075]
- D0Y50_01345: hypothetical protein [K03072]
- secD (D0Y50_13645): protein translocase subunit SecD [K03072]
- secF (D0Y50_13640): protein translocase subunit SecF [K03074]
- secF (D0Y50_01335): protein translocase subunit SecF [K12257]
- yajC (D0Y50_13650): preprotein translocase subunit YajC [K03210]
- yidC (D0Y50_00025): membrane protein insertase YidC [K03217]
- secA (D0Y50_14665): preprotein translocase subunit SecA [K03070; EC 7.4.2.8]
- secB (D0Y50_01855): protein-export chaperone SecB [K03071]
- D0Y50_05700: signal recognition particle protein [K03106; EC 3.6.5.4]
- ffs (D0Y50_05135): signal recognition particle sRNA small type [K01983]
- ftsY (D0Y50_17280): signal recognition particle-docking protein FtsY [K03110]
- tatA (D0Y50_01960): Sec-independent protein translocase subunit TatA [K03116]
- tatA (D0Y50_14325): twin-arginine translocase TatA/TatE family subunit [K03116]
- tatB (D0Y50_01965): Sec-independent protein translocase subunit TatB [K03117]
- D0Y50_14330: twin-arginine translocase TatA/TatE family subunit [K03117]
- tatC (D0Y50_01970): twin-arginine translocase subunit TatC [K03118]
- tatC (D0Y50_14335): twin-arginine translocase subunit TatC [K03118]
- lepB (D0Y50_12600): signal peptidase I [K03100; EC 3.4.21.89]
- lepB (D0Y50_13095): signal peptidase I [K03100; EC 3.4.21.89]
- D0Y50_13230: lipoprotein signal peptidase [K03101; EC 3.4.23.36]
